Organism: Coleophoma cylindrospora. Proteins placed by automatic annotation (unreviewed entries).

Sub-pathway: L-serine from 3-phospho-D-glycerate
Step 1 of 3: phosphoglycerate dehydrogenase (EC 1.1.1.95). Genes: BP6252_06503 (A0A3D8RNI0)
  (2R)-3-phosphoglycerate + NAD(+) = 3-phosphooxypyruvate + NADH + H(+) [RHEA:12641]
Step 2 of 3: phosphoserine transaminase (EC 2.6.1.52). Genes: BP6252_01225 (A0A3D8SS96)
  O-phospho-L-serine + 2-oxoglutarate = 3-phosphooxypyruvate + L-glutamate [RHEA:14329]
  4-(phosphooxy)-L-threonine + 2-oxoglutarate = (R)-3-hydroxy-2-oxo-4-phosphooxybutanoate + L-glutamate [RHEA:16573]

Not placed at a step:
Other members. Genes: BP6252_05052 (A0A3D8RSH5)

Pathway: L-serine biosynthesis (amino-acid biosynthesis) in Coleophoma cylindrospora.
